UMP biosynthesis via de novo pathway in Peptoclostridium litorale DSM 5388

Class: Pyrimidine metabolism. Proteins placed by automatic annotation (unreviewed entries).

Sub-pathway: (S)-dihydroorotate from bicarbonate
Step 1 of 3: carbamoyl-phosphate synthase (glutamine-hydrolyzing) (EC 6.3.5.5); glutaminase (EC 3.5.1.2). Genes: carA2 (CLIT_23c03980, A0A069RD40), carA (CLIT_5c01520, A0A069RJ43)
  hydrogencarbonate + L-glutamine + 2 ATP + H2O = carbamoyl phosphate + L-glutamate + 2 ADP + phosphate + 2 H(+) [RHEA:18633]
  L-glutamine + H2O = L-glutamate + NH4(+) [RHEA:15889]
Step 1 of 3: carbamoyl-phosphate synthase (glutamine-hydrolyzing) (EC 6.3.5.5); carbamoyl-phosphate synthase (ammonia) (EC 6.3.4.16). Genes: carB (CLIT_23c03990, A0A069RAT3), carB (CLIT_5c01530, A0A069RGM2)
  hydrogencarbonate + L-glutamine + 2 ATP + H2O = carbamoyl phosphate + L-glutamate + 2 ADP + phosphate + 2 H(+) [RHEA:18633]
  hydrogencarbonate + NH4(+) + 2 ATP = carbamoyl phosphate + 2 ADP + phosphate + 2 H(+) [RHEA:18029]
Step 2 of 3: aspartate carbamoyltransferase (EC 2.1.3.2). Genes: pyrB (CLIT_5c00710, A0A069RG97)
  carbamoyl phosphate + L-aspartate = N-carbamoyl-L-aspartate + phosphate + H(+) [RHEA:20013]
Step 3 of 3: dihydroorotase (EC 3.5.2.3). Genes: pyrC (CLIT_5c00730, A0A069RGC1)
  (S)-dihydroorotate + H2O = N-carbamoyl-L-aspartate + H(+) [RHEA:24296]

Sub-pathway: orotate from (S)-dihydroorotate (NAD(+) route)
Step 1 of 1: dihydroorotate dehydrogenase (NAD(+)) (EC 1.3.1.14). Genes: pyrD (CLIT_5c00760, A0A069RGA5)
  (S)-dihydroorotate + NAD(+) = orotate + NADH + H(+) [RHEA:13513]
  (S)-dihydroorotate + A = orotate + AH2 [RHEA:18073]

Sub-pathway: UMP from orotate
Step 1 of 2: orotate phosphoribosyltransferase (EC 2.4.2.10). Genes: pyrE (CLIT_5c00770, A0A069RIV4)
  orotidine 5'-phosphate + diphosphate = orotate + 5-phospho-alpha-D-ribose 1-diphosphate [RHEA:10380]
Step 2 of 2: orotidine-5'-phosphate decarboxylase (EC 4.1.1.23). Genes: pyrF (CLIT_5c00740, A0A069RPG4)
  orotidine 5'-phosphate + H(+) = UMP + CO2 [RHEA:11596]

Not placed at a step:
Other members. Genes: pyrK (CLIT_5c00750, A0A069RH06), CLIT_4c00370 (A0A069RJ92)
